One subsystem of Gut microbiome atlas model msp_0680c, a genome-scale metabolic model of Muribaculaceae bacterium sp8 (metagenomic species pangenome msp_0680c): 3 reactions.
The model file names no subsystems; reactions are grouped by the subsystem or pathway that their identifiers have in BiGG, VMH, KEGG or MetaCyc, so a group may be only a fragment of its pathway.

1. rxn07804, EC 1.-.-.-
   2 NADPH + 2 H+ + Trinitrotoluene → H2O + 2 NADP + 4-Hydroxylamino-2,6-dinitrotoluene  (cytosol)

2. rxn07807, EC 1.-.-.-
   2 NADH + 2 H+ + Trinitrotoluene → H2O + 2 NAD + 4-Hydroxylamino-2,6-dinitrotoluene  (cytosol)

3. rxn07832, EC 1.-.-.-
   2 NADH + 2 H+ + Trinitrotoluene ⇌ H2O + 2 NAD + 2-Hydroxylamino-4,6-dinitrotoluene  (cytosol)

Subsystem: Nitrotoluene degradation